Pathway: Metabolism of xenobiotics by cytochrome P450 - Stomoxys calcitrans (stable fly)
KEGG pathway scac00980
Organism: Stomoxys calcitrans (stable fly) (Eukaryotes > Animals > Insects > Diptera)
Projected from a reference pathway through KEGG orthologs, so not all of it need apply to this organism.
Only part of this genome's gene assignments is listed here.
Class: Metabolism > Xenobiotics biodegradation and metabolism

Reactions:
* (1R,2S)-Naphthalene 1,2-oxide => (1R)-Hydroxy-(2R)-glutathionyl-1,2-dihydronaphthalene. (1R,2S)-Naphthalene 1,2-oxide + Glutathione <=> (1R)-Hydroxy-(2R)-glutathionyl-1,2-dihydronaphthalene (R07002, EC 2.5.1.18). Catalysed by glutathione S-transferase: GstE13 (106080677), GstT4 (106080775), 106081428, 106081631, 106081632, 106081635, 106083097, 106083098, 106083100, GstD11 (106083101), 106083103, 106083104, 106083105, 106083134, 106083135, 106083136, 106083137, 106083138, 106083139, 106083142, 106083143, 106083144, 106083848, 106083849, 106083852, 106083863, GstO1 (106084465), GstE11 (106085264), 106085607, 106085656, 106087960, 106087961, 106087962, 106089180, 106089181, 106089182, 106094513, 106094514, 106094517, 106094848; prostaglandin-H2 D-isomerase / glutathione transferase: GstS1 (106084338).
* 1,2-Dihydronaphthalene-1,2-diol => Naphthalene-1,2-diol. 1,2-Dihydronaphthalene-1,2-diol + NADP+ <=> Naphthalene-1,2-diol + NADPH + H+ (R07015, EC 1.3.1.20). Catalysed by dihydrodiol dehydrogenase / D-xylose 1-dehydrogenase (NADP): 106086127.
* (1S,2R)-Naphthalene 1,2-oxide => (1R)-Glutathionyl-(2R)-hydroxy-1,2-dihydronaphthalene. (1S,2R)-Naphthalene 1,2-oxide + Glutathione <=> (1R)-Glutathionyl-(2R)-hydroxy-1,2-dihydronaphthalene (R07003, EC 2.5.1.18). Catalysed by glutathione S-transferase: GstE13, GstT4, 106081428, 106081631, 106081632, 106081635, 106083097, 106083098, 106083100, GstD11, 106083103, 106083104, 106083105, 106083134, 106083135, 106083136, 106083137, 106083138, 106083139, 106083142, 106083143, 106083144, 106083848, 106083849, 106083852, 106083863, GstO1, GstE11, 106085607, 106085656, 106087960, 106087961, 106087962, 106089180, 106089181, 106089182, 106094513, 106094514, 106094517, 106094848; prostaglandin-H2 D-isomerase / glutathione transferase: GstS1.
* (1S,2R)-Naphthalene 1,2-oxide => (1S)-Hydroxy-(2S)-glutathionyl-1,2-dihydronaphthalene. (1S,2R)-Naphthalene 1,2-oxide + Glutathione <=> (1S)-Hydroxy-(2S)-glutathionyl-1,2-dihydronaphthalene (R07004, EC 2.5.1.18). Catalysed by glutathione S-transferase: GstE13, GstT4, 106081428, 106081631, 106081632, 106081635, 106083097, 106083098, 106083100, GstD11, 106083103, 106083104, 106083105, 106083134, 106083135, 106083136, 106083137, 106083138, 106083139, 106083142, 106083143, 106083144, 106083848, 106083849, 106083852, 106083863, GstO1, GstE11, 106085607, 106085656, 106087960, 106087961, 106087962, 106089180, 106089181, 106089182, 106094513, 106094514, 106094517, 106094848; prostaglandin-H2 D-isomerase / glutathione transferase: GstS1.
* 1-Nitronaphthalene-7,8-oxide => 1-Nitro-7-hydroxy-8-glutathionyl-7,8-dihydronaphthalene. 1-Nitronaphthalene-7,8-oxide + Glutathione <=> 1-Nitro-7-hydroxy-8-glutathionyl-7,8-dihydronaphthalene (R07023, EC 2.5.1.18). Catalysed by glutathione S-transferase: GstE13, GstT4, 106081428, 106081631, 106081632, 106081635, 106083097, 106083098, 106083100, GstD11, 106083103, 106083104, 106083105, 106083134, 106083135, 106083136, 106083137, 106083138, 106083139, 106083142, 106083143, 106083144, 106083848, 106083849, 106083852, 106083863, GstO1, GstE11, 106085607, 106085656, 106087960, 106087961, 106087962, 106089180, 106089181, 106089182, 106094513, 106094514, 106094517, 106094848; prostaglandin-H2 D-isomerase / glutathione transferase: GstS1.
* 1-Nitronaphthalene-7,8-oxide => 1-Nitro-7-glutathionyl-8-hydroxy-7,8-dihydronaphthalene. 1-Nitronaphthalene-7,8-oxide + Glutathione <=> 1-Nitro-7-glutathionyl-8-hydroxy-7,8-dihydronaphthalene (R07024, EC 2.5.1.18). Catalysed by glutathione S-transferase: GstE13, GstT4, 106081428, 106081631, 106081632, 106081635, 106083097, 106083098, 106083100, GstD11, 106083103, 106083104, 106083105, 106083134, 106083135, 106083136, 106083137, 106083138, 106083139, 106083142, 106083143, 106083144, 106083848, 106083849, 106083852, 106083863, GstO1, GstE11, 106085607, 106085656, 106087960, 106087961, 106087962, 106089180, 106089181, 106089182, 106094513, 106094514, 106094517, 106094848; prostaglandin-H2 D-isomerase / glutathione transferase: GstS1.
* 1-Nitronaphthalene-5,6-oxide => 1-Nitro-5-hydroxy-6-glutathionyl-5,6-dihydronaphthalene. 1-Nitronaphthalene-5,6-oxide + Glutathione <=> 1-Nitro-5-hydroxy-6-glutathionyl-5,6-dihydronaphthalene (R07025, EC 2.5.1.18). Catalysed by glutathione S-transferase: GstE13, GstT4, 106081428, 106081631, 106081632, 106081635, 106083097, 106083098, 106083100, GstD11, 106083103, 106083104, 106083105, 106083134, 106083135, 106083136, 106083137, 106083138, 106083139, 106083142, 106083143, 106083144, 106083848, 106083849, 106083852, 106083863, GstO1, GstE11, 106085607, 106085656, 106087960, 106087961, 106087962, 106089180, 106089181, 106089182, 106094513, 106094514, 106094517, 106094848; prostaglandin-H2 D-isomerase / glutathione transferase: GstS1.
* 1-Nitronaphthalene-5,6-oxide => 1-Nitro-5-glutathionyl-6-hydroxy-5,6-dihydronaphthalene. 1-Nitronaphthalene-5,6-oxide + Glutathione <=> 1-Nitro-5-glutathionyl-6-hydroxy-5,6-dihydronaphthalene (R07026, EC 2.5.1.18). Catalysed by glutathione S-transferase: GstE13, GstT4, 106081428, 106081631, 106081632, 106081635, 106083097, 106083098, 106083100, GstD11, 106083103, 106083104, 106083105, 106083134, 106083135, 106083136, 106083137, 106083138, 106083139, 106083142, 106083143, 106083144, 106083848, 106083849, 106083852, 106083863, GstO1, GstE11, 106085607, 106085656, 106087960, 106087961, 106087962, 106089180, 106089181, 106089182, 106094513, 106094514, 106094517, 106094848; prostaglandin-H2 D-isomerase / glutathione transferase: GstS1.
* Bromobenzene-3,4-oxide => 3,4-Dihydro-3-hydroxy-4-S-glutathionyl bromobenzene. Bromobenzene-3,4-oxide + Glutathione <=> 3,4-Dihydro-3-hydroxy-4-S-glutathionyl bromobenzene (R07069, EC 2.5.1.18). Catalysed by glutathione S-transferase: GstE13, GstT4, 106081428, 106081631, 106081632, 106081635, 106083097, 106083098, 106083100, GstD11, 106083103, 106083104, 106083105, 106083134, 106083135, 106083136, 106083137, 106083138, 106083139, 106083142, 106083143, 106083144, 106083848, 106083849, 106083852, 106083863, GstO1, GstE11, 106085607, 106085656, 106087960, 106087961, 106087962, 106089180, 106089181, 106089182, 106094513, 106094514, 106094517, 106094848; prostaglandin-H2 D-isomerase / glutathione transferase: GstS1.
* Bromobenzene-2,3-oxide => 2,3-Dihydro-2-S-glutathionyl-3-hydroxy bromobenzene. Bromobenzene-2,3-oxide + Glutathione <=> 2,3-Dihydro-2-S-glutathionyl-3-hydroxy bromobenzene (R07070, EC 2.5.1.18). Catalysed by glutathione S-transferase: GstE13, GstT4, 106081428, 106081631, 106081632, 106081635, 106083097, 106083098, 106083100, GstD11, 106083103, 106083104, 106083105, 106083134, 106083135, 106083136, 106083137, 106083138, 106083139, 106083142, 106083143, 106083144, 106083848, 106083849, 106083852, 106083863, GstO1, GstE11, 106085607, 106085656, 106087960, 106087961, 106087962, 106089180, 106089181, 106089182, 106094513, 106094514, 106094517, 106094848; prostaglandin-H2 D-isomerase / glutathione transferase: GstS1.
* Benzo[a]pyrene-7,8-dihydrodiol => 7,8-Dihydro-7-hydroxy-8-S-glutathionyl-benzo[a]pyrene. Benzo[a]pyrene-7,8-dihydrodiol + Glutathione <=> 7,8-Dihydro-7-hydroxy-8-S-glutathionyl-benzo[a]pyrene + H2O (R07084, EC 2.5.1.18). Catalysed by glutathione S-transferase: GstE13, GstT4, 106081428, 106081631, 106081632, 106081635, 106083097, 106083098, 106083100, GstD11, 106083103, 106083104, 106083105, 106083134, 106083135, 106083136, 106083137, 106083138, 106083139, 106083142, 106083143, 106083144, 106083848, 106083849, 106083852, 106083863, GstO1, GstE11, 106085607, 106085656, 106087960, 106087961, 106087962, 106089180, 106089181, 106089182, 106094513, 106094514, 106094517, 106094848; prostaglandin-H2 D-isomerase / glutathione transferase: GstS1.
* Benzo[a]pyrene-4,5-oxide => 4,5-Dihydro-4-hydroxy-5-S-glutathionyl-benzo[a]pyrene. Benzo[a]pyrene-4,5-oxide + Glutathione <=> 4,5-Dihydro-4-hydroxy-5-S-glutathionyl-benzo[a]pyrene (R07083, EC 2.5.1.18). Catalysed by glutathione S-transferase: GstE13, GstT4, 106081428, 106081631, 106081632, 106081635, 106083097, 106083098, 106083100, GstD11, 106083103, 106083104, 106083105, 106083134, 106083135, 106083136, 106083137, 106083138, 106083139, 106083142, 106083143, 106083144, 106083848, 106083849, 106083852, 106083863, GstO1, GstE11, 106085607, 106085656, 106087960, 106087961, 106087962, 106089180, 106089181, 106089182, 106094513, 106094514, 106094517, 106094848; prostaglandin-H2 D-isomerase / glutathione transferase: GstS1.
* 2,2-Dichloroacetaldehyde => S-(2,2-Dichloro-1-hydroxy)ethyl glutathione. 2,2-Dichloroacetaldehyde + Glutathione <=> S-(2,2-Dichloro-1-hydroxy)ethyl glutathione (R07091, EC 2.5.1.18). Catalysed by glutathione S-transferase: GstE13, GstT4, 106081428, 106081631, 106081632, 106081635, 106083097, 106083098, 106083100, GstD11, 106083103, 106083104, 106083105, 106083134, 106083135, 106083136, 106083137, 106083138, 106083139, 106083142, 106083143, 106083144, 106083848, 106083849, 106083852, 106083863, GstO1, GstE11, 106085607, 106085656, 106087960, 106087961, 106087962, 106089180, 106089181, 106089182, 106094513, 106094514, 106094517, 106094848; prostaglandin-H2 D-isomerase / glutathione transferase: GstS1.
* 1,1-Dichloroethylene epoxide => 2-(S-Glutathionyl)acetyl chloride. 1,1-Dichloroethylene epoxide + Glutathione <=> 2-(S-Glutathionyl)acetyl chloride + Hydrochloric acid (R07092, EC 2.5.1.18). Catalysed by glutathione S-transferase: GstE13, GstT4, 106081428, 106081631, 106081632, 106081635, 106083097, 106083098, 106083100, GstD11, 106083103, 106083104, 106083105, 106083134, 106083135, 106083136, 106083137, 106083138, 106083139, 106083142, 106083143, 106083144, 106083848, 106083849, 106083852, 106083863, GstO1, GstE11, 106085607, 106085656, 106087960, 106087961, 106087962, 106089180, 106089181, 106089182, 106094513, 106094514, 106094517, 106094848; prostaglandin-H2 D-isomerase / glutathione transferase: GstS1.
* 2-(S-Glutathionyl)acetyl chloride => 2-(S-Glutathionyl)acetyl glutathione. 2-(S-Glutathionyl)acetyl chloride + Glutathione <=> 2-(S-Glutathionyl)acetyl glutathione + Hydrochloric acid (R07094, EC 2.5.1.18). Catalysed by glutathione S-transferase: GstE13, GstT4, 106081428, 106081631, 106081632, 106081635, 106083097, 106083098, 106083100, GstD11, 106083103, 106083104, 106083105, 106083134, 106083135, 106083136, 106083137, 106083138, 106083139, 106083142, 106083143, 106083144, 106083848, 106083849, 106083852, 106083863, GstO1, GstE11, 106085607, 106085656, 106087960, 106087961, 106087962, 106089180, 106089181, 106089182, 106094513, 106094514, 106094517, 106094848; prostaglandin-H2 D-isomerase / glutathione transferase: GstS1.
* Chloroacetyl chloride => S-(2-Chloroacetyl)glutathione. Chloroacetyl chloride + Glutathione <=> S-(2-Chloroacetyl)glutathione + Hydrochloric acid (R07093, EC 2.5.1.18). Catalysed by glutathione S-transferase: GstE13, GstT4, 106081428, 106081631, 106081632, 106081635, 106083097, 106083098, 106083100, GstD11, 106083103, 106083104, 106083105, 106083134, 106083135, 106083136, 106083137, 106083138, 106083139, 106083142, 106083143, 106083144, 106083848, 106083849, 106083852, 106083863, GstO1, GstE11, 106085607, 106085656, 106087960, 106087961, 106087962, 106089180, 106089181, 106089182, 106094513, 106094514, 106094517, 106094848; prostaglandin-H2 D-isomerase / glutathione transferase: GstS1.
* Chloral hydrate => Trichloroacetate. Chloral hydrate + NAD+ <=> Trichloroacetate + NADH + H+ (R07104, EC 1.2.1.5). Catalysed by aldehyde dehydrogenase (NAD(P)+): Aldh-III (106096105).
* Chloral hydrate => Trichloroethanol. Chloral hydrate + NADH + H+ <=> Trichloroethanol + NAD+ + H2O (R07105, EC 1.1.1.1). Catalysed by S-(hydroxymethyl)glutathione dehydrogenase / alcohol dehydrogenase: Fdh (106088305).
* Trichloroethanol <=> Trichloroethanol glucuronide. Trichloroethanol + UDP-glucuronate <=> Trichloroethanol glucuronide + UDP (R07106, EC 2.4.1.17). Catalysed by glucuronosyltransferase: 106080829, Ugt317A1 (106080965), Ugt307A1 (106081282), 106082295, 106082298, 106082446, 106082447, 106085137, 106085138, Ugt316A1 (106087798), 106088341, Ugt49C1 (106088342), 106094060, 106094062, 106094063, 106094226, 106095314.
* Trichloroethene => S-(1,2-Dichlorovinyl)glutathione. Trichloroethene + Glutathione <=> S-(1,2-Dichlorovinyl)glutathione + Hydrochloric acid (R07100, EC 2.5.1.18). Catalysed by glutathione S-transferase: GstE13, GstT4, 106081428, 106081631, 106081632, 106081635, 106083097, 106083098, 106083100, GstD11, 106083103, 106083104, 106083105, 106083134, 106083135, 106083136, 106083137, 106083138, 106083139, 106083142, 106083143, 106083144, 106083848, 106083849, 106083852, 106083863, GstO1, GstE11, 106085607, 106085656, 106087960, 106087961, 106087962, 106089180, 106089181, 106089182, 106094513, 106094514, 106094517, 106094848; prostaglandin-H2 D-isomerase / glutathione transferase: GstS1.
* 2-Bromoacetaldehyde => S-(Formylmethyl)glutathione. 2-Bromoacetaldehyde + Glutathione <=> S-(Formylmethyl)glutathione + Hydrobromic acid (R07116, EC 2.5.1.18). Catalysed by glutathione S-transferase: GstE13, GstT4, 106081428, 106081631, 106081632, 106081635, 106083097, 106083098, 106083100, GstD11, 106083103, 106083104, 106083105, 106083134, 106083135, 106083136, 106083137, 106083138, 106083139, 106083142, 106083143, 106083144, 106083848, 106083849, 106083852, 106083863, GstO1, GstE11, 106085607, 106085656, 106087960, 106087961, 106087962, 106089180, 106089181, 106089182, 106094513, 106094514, 106094517, 106094848; prostaglandin-H2 D-isomerase / glutathione transferase: GstS1.
* 1,2-Dibromoethane => Glutathione episulfonium ion. 1,2-Dibromoethane + Glutathione + H+ <=> Glutathione episulfonium ion + 2 Hydrobromic acid (R07113, EC 2.5.1.18). Catalysed by glutathione S-transferase: GstE13, GstT4, 106081428, 106081631, 106081632, 106081635, 106083097, 106083098, 106083100, GstD11, 106083103, 106083104, 106083105, 106083134, 106083135, 106083136, 106083137, 106083138, 106083139, 106083142, 106083143, 106083144, 106083848, 106083849, 106083852, 106083863, GstO1, GstE11, 106085607, 106085656, 106087960, 106087961, 106087962, 106089180, 106089181, 106089182, 106094513, 106094514, 106094517, 106094848; prostaglandin-H2 D-isomerase / glutathione transferase: GstS1.
* Aflatoxin B1-exo-8,9-epoxide => Aflatoxin B1exo-8,9-epoxide-GSH. Aflatoxin B1-exo-8,9-epoxide + Glutathione <=> Aflatoxin B1exo-8,9-epoxide-GSH (R09409, EC 2.5.1.18). Catalysed by glutathione S-transferase: GstE13, GstT4, 106081428, 106081631, 106081632, 106081635, 106083097, 106083098, 106083100, GstD11, 106083103, 106083104, 106083105, 106083134, 106083135, 106083136, 106083137, 106083138, 106083139, 106083142, 106083143, 106083144, 106083848, 106083849, 106083852, 106083863, GstO1, GstE11, 106085607, 106085656, 106087960, 106087961, 106087962, 106089180, 106089181, 106089182, 106094513, 106094514, 106094517, 106094848; prostaglandin-H2 D-isomerase / glutathione transferase: GstS1.
* Links 4-(Methylnitrosamino)-1-(3-pyridyl)-1-butanol and 4-(Methylnitrosamino)-1-(3-pyridyl)-1-butanol glucuronide. 4-(Methylnitrosamino)-1-(3-pyridyl)-1-butanol + UDP-glucuronate <=> 4-(Methylnitrosamino)-1-(3-pyridyl)-1-butanol glucuronide + UDP (R09426, EC 2.4.1.17). Catalysed by glucuronosyltransferase: 106080829, Ugt317A1, Ugt307A1, 106082295, 106082298, 106082446, 106082447, 106085137, 106085138, Ugt316A1, 106088341, Ugt49C1, 106094060, 106094062, 106094063, 106094226, 106095314.
* Links 4-(Methylnitrosamino)-1-(3-pyridyl)-1-butanol and NNAL-N-glucuronide. 4-(Methylnitrosamino)-1-(3-pyridyl)-1-butanol + UDP-glucuronate <=> NNAL-N-glucuronide + UDP (R09427, EC 2.4.1.17). Catalysed by glucuronosyltransferase: 106080829, Ugt317A1, Ugt307A1, 106082295, 106082298, 106082446, 106082447, 106085137, 106085138, Ugt316A1, 106088341, Ugt49C1, 106094060, 106094062, 106094063, 106094226, 106095314.
